Pathway: Mycolic acid biosynthesis - Salmonella enterica subsp. enterica serovar Enteritidis EC20090193
KEGG pathway seno00074
Organism: Salmonella enterica subsp. enterica serovar Enteritidis EC20090193 (Prokaryotes > Bacteria > Enterobacteria > Salmonella)
Projected from a reference pathway through KEGG orthologs, so not all of it need apply to this organism.
Class: Metabolism > Lipid metabolism

Mycolic acids are alpha-alkyl, beta-hydroxy long-chain fatty acids, which are essential components of the cell walls of mycobacteria and related bacteria such as Nocardia and Rhodococcus. The structures of mycolic acids are composed of a meromycolic chain and an alpha-branch. Functional groups and carbon chain lengths vary depending on the genus, species and strain levels of bacteria. Corynebacteria also synthesize mycolic acids, called corynomycolic acids, which are shorter and less modified than mycobacterial mycolic acids. In mycobacteria, the biosynthetic pathway starts with de novo synthesis and elongation of fatty acids by FAS I and FAS II, respectively. FAS II products undergo further elongation, desaturation and modification to produce meromycolic acids, while carboxylation of very-long-chain acyl-CoA further elongated by FAS I yields carboxyacyl-CoA (alpha-branch). Mycolic beta-ketoester formed by condensation of the activated meromycolic chain and the carboxylated acyl chain, upon reduction, leads to the mature mycolate, TMM (trehalose monomycolate). Mycolyltransferase (Ag85) then catalyzes the transfer of a mycolate from TMM to the cell wall arabinogalactan and to other TMMs to form mAGP and TDM (trehalose dimycolate), respectively.

## Reactions
* Malonyl-CoA + Acyl-carrier protein => Malonyl-[acyl-carrier protein]. Malonyl-CoA + Acyl-carrier protein <=> CoA + Malonyl-[acyl-carrier protein] (R01626, EC 2.3.1.39). Catalysed by [acyl-carrier-protein] S-malonyltransferase: AU37_09605.
* Apo-[acyl-carrier protein] => Acyl-carrier protein. CoA + Apo-[acyl-carrier protein] <=> Adenosine 3',5'-bisphosphate + Acyl-carrier protein (R01625, EC 2.7.8.7). Catalysed by holo-[acyl-carrier protein] synthase: acpS (AU37_12960); enterobactin synthetase component D / holo-[acyl-carrier protein] synthase: AU37_02825.

## Other genes on the map
* AU37_09595: acyl carrier protein [K02078]
* iacP (AU37_13835): acyl carrier protein [K02078]
